MapMan bin: Nutrient uptake > nitrogen assimilation > ammonium assimilation
Species: Marchantia polymorpha
Database: MapMan bin assignment (PLAZA 5.0)
Identifier: 25.1.4
Parent bin: Nutrient uptake > nitrogen assimilation
Child terms with annotated genes: Nutrient uptake > nitrogen assimilation > ammonium assimilation > glutamine synthetase activities (4); Nutrient uptake > nitrogen assimilation > ammonium assimilation > glutamate synthase activities (2)

Nutrient uptake > nitrogen assimilation > ammonium assimilation > glutamine synthetase activities (4):
Mapoly0005s0209, Mapoly0032s0051, Mapoly0173s0020, Mapoly3414s0001

Nutrient uptake > nitrogen assimilation > ammonium assimilation > glutamate synthase activities (2):
- Mapoly0002s0330
- Mapoly0023s0027
